L-cysteine biosynthesis in Scopulibacillus darangshiensis

Class: Amino-acid biosynthesis. Proteins placed by automatic annotation (unreviewed entries).

Sub-pathway: L-cysteine from L-serine
Step 1 of 2: serine O-acetyltransferase (EC 2.3.1.30). Genes: EV207_12613 (A0A4R2NRM2)
  L-serine + acetyl-CoA = O-acetyl-L-serine + CoA [RHEA:24560]
Step 2 of 2: cysteine synthase (EC 2.5.1.47). Genes: EV207_1751 (A0A4R2N9P5), EV207_11986 (A0A4R2NWV2)
  O-acetyl-L-serine + hydrogen sulfide = L-cysteine + acetate [RHEA:14829]
